One subsystem of EMBL GEMs Thalassospira alkalitolerans JCM 18968, a genome-scale metabolic model of Thalassospira alkalitolerans JCM 18968: 10 reactions and 13 genes.
The model file names no subsystems; reactions are grouped by the subsystem or pathway that their identifiers have in BiGG, VMH, KEGG or MetaCyc, so a group may be only a fragment of its pathway.

- CoA + S Succinyldihydrolipoamide => Succinyl-CoA + Dihydrolipoamide in the cytosol. Oxoglutarate dehydrogenase (dihydrolipoamide S-succinyltransferase) (EC 2.3.1.61), encoded by WP_085619833.1.
- ATP + CoA + Succinate <=> ADP + Phosphate + Succinyl-CoA in the cytosol. Succinyl-CoA synthetase (ADP-forming) (EC 6.2.1.5), encoded by WP_085619830.1 and WP_085619831.1.
- Fumarate + H2O <=> L-Malate in the cytosol. Fumarase (EC 4.2.1.2), encoded by WP_085619330.1 or WP_085620515.1.
- L-Malate + NAD+ <=> H+ + NADH + Oxaloacetate in the cytosol. Malate dehydrogenase (EC 1.1.1.37), encoded by WP_085619829.1 or WP_085621256.1.
- Acetyl-CoA + H2O + Oxaloacetate => Citrate + CoA + H+ in the cytosol. Citrate synthase (EC 2.3.3.3), encoded by WP_085614873.1 or WP_085617438.1 or WP_085618280.1.
- Citrate <=> Isocitrate in the cytosol. Aconitase (EC 4.2.1.3), encoded by WP_085620746.1.
- Cis-Aconitate + H2O <=> Isocitrate in the cytosol. Aconitase (half-reaction B, Isocitrate hydro-lyase) (EC 4.2.1.3), encoded by WP_085620746.1.
- Isocitrate + NADP+ <=> 2-Oxoglutarate + CO2 + NADPH in the cytosol. Isocitrate dehydrogenase (NADP) (EC 1.1.1.42), encoded by WP_085620664.1.
- Citrate <=> Cis-Aconitate + H2O in the cytosol. Aconitase (half-reaction A, Citrate hydro-lyase) (EC 4.2.1.3), encoded by WP_085620746.1.
- FADH2 + Fumarate => FAD + Succinate in the cytosol. Succinate dehydrogenase (EC 1.3.5.1), encoded by WP_085619490.1.

Genes: WP_085620746.1, WP_085619833.1, WP_085614873.1, WP_085617438.1, WP_085618280.1, WP_085619330.1, WP_085620515.1, WP_085620664.1, WP_085619829.1, WP_085621256.1, WP_085619490.1, WP_085619830.1, WP_085619831.1

Subsystem: Citric Acid Cycle